Organism: Dianthus caryophyllus
Source: PlantRegMap (part 2 of 3)
Method: promoter scan with the factor's binding motif, no further support

Genes with the motif in their promoter, continued:
Dca29087, Dca29091, Dca29092, Dca29095, Dca29097, Dca2910, Dca29100, Dca29101, Dca29113, Dca29132, Dca29140, Dca29148, Dca29163, Dca29188, Dca29191, Dca29197, Dca29198, Dca29206, Dca29219, Dca29222, Dca29232, Dca29239, Dca29245, Dca29254, Dca29264,
Dca29270, Dca29272, Dca29279, Dca29281, Dca29283, Dca29289, Dca29295, Dca29299, Dca29302, Dca29305, Dca29307, Dca29338, Dca29349, Dca29358, Dca29365, Dca29375, Dca29393, Dca29404, Dca29406, Dca29414, Dca29415, Dca29437, Dca29439, Dca29440, Dca29442,
Dca2945, Dca2946, Dca29466, Dca2947, Dca29470, Dca29475, Dca29481, Dca29485, Dca29499, Dca29502, Dca29525, Dca29529, Dca29536, Dca29548, Dca29552, Dca29557, Dca29562, Dca29566, Dca29583, Dca29584, Dca29587, Dca296, Dca29631, Dca29643, Dca29648,
Dca29649, Dca29654, Dca2966, Dca29665, Dca29668, Dca29686, Dca29703, Dca29712, Dca29745, Dca29747, Dca29748, Dca29749, Dca29750, Dca29751, Dca29753, Dca29758, Dca2977, Dca29803, Dca29810, Dca29825, Dca29829, Dca2983, Dca29830, Dca29847, Dca2987,
Dca29876, Dca29878, Dca29892, Dca29895, Dca29897, Dca29903, Dca29913, Dca29918, Dca29921, Dca29923, Dca29926, Dca29934, Dca29945, Dca29946, Dca2995, Dca29950, Dca29964, Dca29974, Dca2998, Dca2999, Dca29993, Dca29996, Dca30000, Dca30005, Dca30006,
Dca30030, Dca30031, Dca30033, Dca30046, Dca30066, Dca30069, Dca30072, Dca30073, Dca30082, Dca30093, Dca30096, Dca30097, Dca30099, Dca30100, Dca30109, Dca30117, Dca30118, Dca30130, Dca30161, Dca30162, Dca30168, Dca30175, Dca30181, Dca30201, Dca30202,
Dca30203, Dca3021, Dca30211, Dca30214, Dca30216, Dca30221, Dca30236, Dca30241, Dca30246, Dca30255, Dca30259, Dca30290, Dca30299, Dca3030, Dca30306, Dca3031, Dca30315, Dca30338, Dca30339, Dca30340, Dca30344, Dca30349, Dca30363, Dca30366, Dca30371,
Dca30403, Dca30406, Dca3041, Dca30424, Dca30427, Dca30430, Dca30440, Dca30444, Dca30448, Dca30449, Dca3045, Dca30452, Dca30453, Dca30461, Dca30464, Dca30466, Dca30468, Dca30472, Dca30473, Dca30476, Dca30477, Dca30488, Dca30495, Dca30499, Dca30502,
Dca30531, Dca30540, Dca30549, Dca30564, Dca30573, Dca30581, Dca30586, Dca30597, Dca306, Dca30609, Dca30611, Dca30616, Dca30633, Dca30634, Dca30639, Dca30641, Dca30654, Dca30655, Dca30659, Dca30661, Dca30663, Dca30664, Dca30687, Dca3069, Dca30695,
Dca30696, Dca3070, Dca30704, Dca30709, Dca30725, Dca30734, Dca30738, Dca30743, Dca30758, Dca30761, Dca30763, Dca30773, Dca30777, Dca30797, Dca30801, Dca30809, Dca3082, Dca30821, Dca3083, Dca30841, Dca30861, Dca30876, Dca30878, Dca30893, Dca30894,
Dca30895, Dca30896, Dca30901, Dca30902, Dca30904, Dca30905, Dca30906, Dca30907, Dca30910, Dca30913, Dca30919, Dca30923, Dca30927, Dca30935, Dca30937, Dca30942, Dca30943, Dca30955, Dca30956, Dca30960, Dca30976, Dca30977, Dca30983, Dca30986, Dca30996,
Dca30998, Dca31004, Dca3101, Dca31010, Dca31015, Dca31034, Dca31041, Dca31056, Dca3107, Dca31071, Dca31072, Dca31075, Dca3108, Dca31087, Dca311, Dca31107, Dca31127, Dca31162, Dca31163, Dca31165, Dca3117, Dca31177, Dca31183, Dca31186, Dca31190,
Dca31192, Dca312, Dca31208, Dca3122, Dca3125, Dca31261, Dca31272, Dca31277, Dca31281, Dca31282, Dca31284, Dca31285, Dca31296, Dca31299, Dca31302, Dca31304, Dca31336, Dca3135, Dca31361, Dca31368, Dca31373, Dca31376, Dca3138, Dca31388, Dca31390,
Dca31393, Dca31394, Dca31396, Dca31399, Dca31407, Dca31408, Dca31411, Dca31417, Dca31430, Dca31434, Dca31443, Dca31444, Dca31448, Dca3145, Dca31469, Dca31480, Dca31481, Dca31482, Dca31497, Dca31503, Dca31504, Dca31522, Dca31540, Dca31564, Dca31593,
Dca31594, Dca31605, Dca31606, Dca31615, Dca31617, Dca31618, Dca31619, Dca31620, Dca31639, Dca31642, Dca31645, Dca31670, Dca31676, Dca31696, Dca31698, Dca31699, Dca31705, Dca31707, Dca31712, Dca31717, Dca31742, Dca31746, Dca31766, Dca31777, Dca31782,
Dca31809, Dca31811, Dca31823, Dca31825, Dca31837, Dca3184, Dca31850, Dca31861, Dca31867, Dca31873, Dca3189, Dca31950, Dca31951, Dca31955, Dca31969, Dca31970, Dca31980, Dca31982, Dca31983, Dca31986, Dca31989, Dca31991, Dca32, Dca32005, Dca32008,
Dca32013, Dca32014, Dca32019, Dca32023, Dca32026, Dca32030, Dca32032, Dca32039, Dca32044, Dca32046, Dca32055, Dca32057, Dca32059, Dca32075, Dca32076, Dca32081, Dca32084, Dca32095, Dca32116, Dca3214, Dca32147, Dca32148, Dca32152, Dca32162, Dca32173,
Dca32177, Dca32192, Dca32198, Dca32199, Dca32200, Dca32209, Dca32210, Dca32217, Dca32226, Dca32230, Dca32245, Dca3226, Dca32260, Dca32261, Dca32265, Dca32269, Dca32271, Dca32276, Dca3228, Dca32288, Dca32296, Dca32303, Dca32315, Dca32336, Dca3234,
Dca32341, Dca3235, Dca32372, Dca32381, Dca32385, Dca32397, Dca32403, Dca32408, Dca32411, Dca32415, Dca32419, Dca32435, Dca32436, Dca32439, Dca32442, Dca32443, Dca32446, Dca32451, Dca32457, Dca32460, Dca32473, Dca32503, Dca32523, Dca32524, Dca32527,
Dca32531, Dca32538, Dca32541, Dca32556, Dca32557, Dca32562, Dca32572, Dca3258, Dca32600, Dca32641, Dca32652, Dca3266, Dca32672, Dca32674, Dca32677, Dca32682, Dca32695, Dca32698, Dca32701, Dca32703, Dca32707, Dca3271, Dca32725, Dca32778, Dca32779,
Dca32788, Dca32789, Dca32792, Dca32795, Dca32798, Dca32804, Dca32806, Dca32809, Dca32811, Dca32815, Dca32818, Dca32822, Dca32825, Dca32827, Dca32831, Dca32841, Dca32844, Dca32845, Dca32856, Dca32869, Dca3287, Dca3289, Dca32890, Dca32891, Dca32895,
Dca32897, Dca32898, Dca32901, Dca32902, Dca32919, Dca32924, Dca32928, Dca32929, Dca32937, Dca32939, Dca32940, Dca32958, Dca32962, Dca32964, Dca32965, Dca32969, Dca32974, Dca32978, Dca32981, Dca32984, Dca32985, Dca32992, Dca33029, Dca33030, Dca33031,
Dca33035, Dca33048, Dca33067, Dca33077, Dca3310, Dca33101, Dca33106, Dca3311, Dca33126, Dca33139, Dca33143, Dca33157, Dca33164, Dca33166, Dca33176, Dca33185, Dca33214, Dca3323, Dca33232, Dca33248, Dca33262, Dca3327, Dca33270, Dca33273, Dca33284,
Dca33290, Dca33293, Dca33297, Dca33299, Dca3331, Dca33318, Dca3332, Dca33327, Dca33329, Dca3334, Dca33341, Dca3335, Dca33389, Dca3340, Dca33400, Dca33401, Dca33407, Dca33414, Dca33422, Dca33440, Dca33442, Dca33466, Dca33467, Dca33473, Dca33478,
Dca33490, Dca33491, Dca33520, Dca33524, Dca33539, Dca33547, Dca3356, Dca33570, Dca33571, Dca33574, Dca3359, Dca33591, Dca33596, Dca3361, Dca33610, Dca33618, Dca33635, Dca33638, Dca33646, Dca33652, Dca33653, Dca33656, Dca33658, Dca3368, Dca33685,
Dca3370, Dca33706, Dca33708, Dca33711, Dca33715, Dca33731, Dca33745, Dca33751, Dca33755, Dca33778, Dca33783, Dca33788, Dca33790, Dca33797, Dca33798, Dca3381, Dca33811, Dca33815, Dca33817, Dca33818, Dca33819, Dca3382, Dca33821, Dca33826, Dca33849,
Dca33856, Dca33863, Dca33867, Dca33869, Dca33870, Dca33873, Dca33887, Dca33898, Dca33899, Dca33905, Dca33910, Dca33915, Dca33917, Dca33932, Dca33938, Dca3395, Dca33953, Dca3396, Dca33976, Dca33978, Dca33980, Dca33990, Dca3400, Dca34008, Dca34010,
Dca34025, Dca3403, Dca34031, Dca34040, Dca34046, Dca34050, Dca34055, Dca34069, Dca34071, Dca34080, Dca34082, Dca34087, Dca34089, Dca3409, Dca34093, Dca34094, Dca34099, Dca34105, Dca34118, Dca34137, Dca3414, Dca34140, Dca34142, Dca34161, Dca34163,
Dca34166, Dca34169, Dca34180, Dca34186, Dca34188, Dca34192, Dca34199, Dca34214, Dca34235, Dca34237, Dca34277, Dca3428, Dca34280, Dca34281, Dca34285, Dca34290, Dca3430, Dca34302, Dca3431, Dca34317, Dca34350, Dca34367, Dca34375, Dca34382, Dca34385,
Dca34391, Dca34397, Dca34428, Dca34429, Dca34431, Dca34434, Dca34461, Dca34463, Dca34464, Dca34468, Dca34477, Dca3449, Dca34490, Dca34495, Dca34498, Dca345, Dca34505, Dca34507, Dca34511, Dca34518, Dca34528, Dca34532, Dca34533, Dca34550, Dca34559,
Dca3458, Dca34593, Dca34602, Dca34618, Dca34633, Dca34634, Dca34635, Dca34640, Dca34643, Dca34644, Dca3465, Dca34650, Dca34663, Dca34666, Dca34669, Dca3467, Dca34672, Dca34684, Dca34700, Dca34705, Dca34712, Dca34721, Dca34739, Dca34745, Dca3475,
Dca34769, Dca34776, Dca34799, Dca34801, Dca34812, Dca34814, Dca34815, Dca34818, Dca34823, Dca34831, Dca3484, Dca34850, Dca34857, Dca34872, Dca34888, Dca34893, Dca34895, Dca34900, Dca3491, Dca34914, Dca3494, Dca34946, Dca34950, Dca34951, Dca34966,
Dca34978, Dca34985, Dca34989, Dca34990, Dca34993, Dca34995, Dca35004, Dca35011, Dca35012, Dca35013, Dca35022, Dca35027, Dca35037, Dca35039, Dca35045, Dca3506, Dca35064, Dca35066, Dca35071, Dca35074, Dca35076, Dca35083, Dca35094, Dca35096, Dca35099,
Dca3510, Dca35101, Dca35105, Dca35110, Dca35115, Dca35133, Dca35159, Dca35164, Dca35188, Dca35198, Dca352, Dca35206, Dca35208, Dca35213, Dca35219, Dca35220, Dca35235, Dca35236, Dca35240, Dca35245, Dca35250, Dca35252, Dca35260, Dca35265, Dca35275,
Dca35279, Dca35284, Dca3529, Dca35291, Dca35294, Dca35301, Dca3531, Dca35313, Dca35317, Dca35342, Dca35370, Dca35373, Dca35379, Dca35383, Dca35393, Dca35400, Dca35414, Dca35419, Dca35432, Dca35436, Dca35483, Dca35485, Dca35497, Dca355, Dca35524,
Dca35542, Dca35547, Dca3557, Dca35570, Dca35572, Dca35577, Dca35602, Dca35605, Dca35613, Dca35620, Dca35627, Dca3564, Dca35641, Dca35644, Dca35647, Dca35656, Dca35671, Dca35675, Dca35687, Dca35697, Dca3570, Dca35700, Dca35712, Dca35724, Dca35726,
Dca35727, Dca3574, Dca35740, Dca35742, Dca35768, Dca35769, Dca358, Dca35812, Dca35813, Dca35820, Dca35834, Dca35848, Dca35855, Dca3586, Dca35867, Dca359, Dca35900, Dca35902, Dca35907, Dca35909, Dca35910, Dca35914, Dca35915, Dca35918, Dca35920,
Dca35921, Dca35928, Dca35929, Dca35938, Dca35949, Dca3597, Dca35970, Dca35971, Dca35989, Dca35994, Dca3600, Dca36009, Dca36029, Dca3603, Dca36037, Dca3604, Dca36040, Dca36041, Dca3605, Dca36050, Dca36067, Dca36068, Dca3607, Dca36070, Dca36073,
Dca36110, Dca36118, Dca36125, Dca36131, Dca36141, Dca36142, Dca36145, Dca36146, Dca36148, Dca36149, Dca36153, Dca36166, Dca36177, Dca36179, Dca36182, Dca36189, Dca36190, Dca36198, Dca36199, Dca3620, Dca36202, Dca36203, Dca36206, Dca36207, Dca3623,
Dca36234, Dca36238, Dca3625, Dca36250, Dca36253, Dca36261, Dca36262, Dca36267, Dca36268, Dca36271, Dca36272, Dca36289, Dca36298, Dca36305, Dca3631, Dca36319, Dca36331, Dca36350, Dca36352, Dca36355, Dca36369, Dca36378, Dca36386, Dca36392, Dca36394,
Dca36397, Dca36403, Dca36411, Dca36412, Dca36430, Dca36433, Dca36438, Dca36442, Dca36445, Dca36446, Dca36455, Dca36462, Dca36465, Dca36470, Dca36498, Dca36499, Dca36513, Dca36514, Dca36519, Dca36521, Dca36526, Dca36528, Dca36529, Dca36556, Dca36557,
Dca36561, Dca36562, Dca36566, Dca36567, Dca36569, Dca36597, Dca36601, Dca36603, Dca36607, Dca3661, Dca36610, Dca36612, Dca36617, Dca36659, Dca36672, Dca36675, Dca36679, Dca36693, Dca36697, Dca36698, Dca36701, Dca36703, Dca36710, Dca36711, Dca36733,
Dca36736, Dca36741, Dca36743, Dca36745, Dca36752, Dca36753, Dca36778, Dca36782, Dca36785, Dca36788, Dca36791, Dca36794, Dca36801, Dca36806, Dca36812, Dca36828, Dca36832, Dca36855, Dca36856, Dca36863, Dca36868, Dca36874, Dca3688, Dca36881, Dca36886,
Dca36905, Dca3691, Dca36917, Dca36927, Dca36936, Dca36938, Dca36950, Dca36966, Dca36971, Dca36972, Dca36977, Dca36982, Dca36996, Dca36998, Dca36999, Dca370, Dca37011, Dca37012, Dca37014, Dca3703, Dca37038, Dca37043, Dca37050, Dca37058, Dca37064,
Dca37087, Dca3709, Dca37093, Dca37096, Dca37120, Dca37139, Dca37150, Dca37159, Dca37170, Dca37183, Dca37186, Dca37192, Dca37197, Dca37202, Dca37220, Dca37227, Dca37245, Dca37252, Dca37254, Dca3726, Dca37277, Dca37279, Dca3728, Dca37280, Dca37292,
Dca37298, Dca37306, Dca37322, Dca37334, Dca37348, Dca37352, Dca37353, Dca3736, Dca37372, Dca37378, Dca374, Dca37400, Dca37415, Dca37419, Dca37427, Dca37431, Dca37432, Dca37467, Dca37501, Dca37504, Dca37505, Dca37507, Dca37511, Dca37514, Dca37515,
Dca37516, Dca37530, Dca37531, Dca37532, Dca37538, Dca37540, Dca37541, Dca37552, Dca37555, Dca37566, Dca37568, Dca37574, Dca37585, Dca37593, Dca37600, Dca37602, Dca37603, Dca37622, Dca37623, Dca37624, Dca37625, Dca37629, Dca37653, Dca37654, Dca37659,
Dca37662, Dca37680, Dca37697, Dca3770, Dca37701, Dca37720, Dca37726, Dca37731, Dca37742, Dca37744, Dca37749, Dca37750, Dca37752, Dca37767, Dca37769, Dca37771, Dca37774, Dca3778, Dca37799, Dca37801, Dca37808, Dca37811, Dca37817, Dca37819, Dca37824,
Dca37845, Dca3785, Dca37853, Dca37864, Dca37872, Dca37874, Dca37879, Dca37882, Dca37884, Dca37886, Dca37889, Dca37890, Dca37892, Dca37897, Dca379, Dca37907, Dca37909, Dca37914, Dca37921, Dca37926, Dca37937, Dca37938, Dca37941, Dca37948, Dca37951,
Dca37959, Dca3796, Dca37960, Dca37968, Dca37969, Dca37980, Dca37985, Dca37988, Dca37995, Dca38000, Dca38001, Dca38010, Dca38025, Dca38038, Dca38041, Dca38063, Dca38065, Dca38073, Dca38079, Dca38086, Dca38087, Dca38097, Dca38104, Dca38110, Dca38115,
Dca38128, Dca38129, Dca38151, Dca38154, Dca38172, Dca38173, Dca38174, Dca3818, Dca38180, Dca38181, Dca38187, Dca382, Dca38211, Dca38220, Dca38231, Dca38239, Dca38244, Dca38245, Dca38247, Dca38251, Dca38253, Dca38259, Dca38267, Dca38271, Dca38272,
Dca38273, Dca38274, Dca38276, Dca38278, Dca38281, Dca38285, Dca38292, Dca38309, Dca38323, Dca38332, Dca3835, Dca3836, Dca38370, Dca38371, Dca38379, Dca38386, Dca38398, Dca38406, Dca38440, Dca38450, Dca38460, Dca38466, Dca38475, Dca38479, Dca3850,
Dca38501, Dca38503, Dca38504, Dca38505, Dca3852, Dca38523, Dca38532, Dca3854, Dca38551, Dca38568, Dca3857, Dca3858, Dca38583, Dca38585, Dca38588, Dca38602, Dca38603, Dca3864, Dca38641, Dca38643, Dca3866, Dca38671, Dca38686, Dca3869, Dca38690,
Dca38708, Dca38716, Dca38717, Dca38719, Dca38720, Dca38726, Dca38727, Dca38728, Dca38735, Dca38753, Dca38760, Dca38761, Dca38765, Dca38768, Dca3877, Dca38776, Dca38782, Dca38793, Dca38795, Dca38796, Dca388, Dca38802, Dca38816, Dca3883, Dca38835,
Dca38852, Dca38857, Dca38862, Dca38864, Dca38871, Dca38892, Dca38895, Dca38898, Dca389, Dca38904, Dca38908, Dca3893, Dca38938, Dca38939, Dca3894, Dca38941, Dca38956, Dca38964, Dca38965, Dca3897, Dca38981, Dca38982, Dca38990, Dca38993, Dca38999,
Dca39000, Dca39003, Dca39005, Dca39008, Dca39012, Dca39014, Dca39031, Dca39033, Dca39036, Dca39058, Dca39059, Dca39068, Dca39079, Dca39090, Dca39092, Dca39110, Dca39116, Dca39133, Dca39145, Dca39154, Dca39157, Dca39162, Dca39163, Dca39176, Dca39189,
Dca3921, Dca39211, Dca39212, Dca39214, Dca39217, Dca39226, Dca39227, Dca39229, Dca3923, Dca39239, Dca39244, Dca39257, Dca39273, Dca39285, Dca39294, Dca39298, Dca39299, Dca39300, Dca39310, Dca39311, Dca39313, Dca39317, Dca39320, Dca39321, Dca39322,
Dca39328, Dca39346, Dca39351, Dca39357, Dca39366, Dca39389, Dca39391, Dca39396, Dca39399, Dca39406, Dca39408, Dca39416, Dca39419, Dca39422, Dca39424, Dca39434, Dca39435, Dca39441, Dca39444, Dca39464, Dca39471, Dca39481, Dca39483, Dca3949, Dca39491,
Dca39492, Dca39501, Dca39517, Dca3953, Dca39533, Dca39534, Dca39536, Dca39549, Dca39564, Dca39568, Dca39573, Dca39584, Dca39589, Dca3959, Dca39592, Dca39596, Dca39601, Dca39603, Dca39607, Dca39609, Dca39610, Dca39613, Dca39626, Dca39628, Dca39630,
Dca39631, Dca39634, Dca39644, Dca39649, Dca39650, Dca39652, Dca39657, Dca39704, Dca39714, Dca39719, Dca39721, Dca39734, Dca39736, Dca39742, Dca3977, Dca39777, Dca39796, Dca39799, Dca39804, Dca39816, Dca39822, Dca39823, Dca39833, Dca39841, Dca39866,
Dca39871, Dca39878, Dca39882, Dca39883, Dca39887, Dca39891, Dca39894, Dca3990, Dca39906, Dca3991, Dca39941, Dca39942, Dca39961, Dca39964, Dca39965, Dca39966, Dca39975, Dca39979, Dca39989, Dca39994, Dca40001, Dca40002, Dca40012, Dca40013, Dca40015,
Dca40018, Dca40025, Dca40026, Dca40028, Dca4006, Dca40061, Dca40074, Dca40077, Dca40078, Dca40092, Dca40098, Dca40113, Dca40119, Dca4012, Dca40120, Dca40123, Dca40124, Dca40137, Dca40141, Dca40146, Dca40148, Dca4015, Dca40156, Dca40162, Dca40163,
Dca40170, Dca40173, Dca40186, Dca40187, Dca40202, Dca40203, Dca4021, Dca40218, Dca40220, Dca40221, Dca40223, Dca40227, Dca40229, Dca40230, Dca40232, Dca40239, Dca4024, Dca40258, Dca40275, Dca40286, Dca40288, Dca40296, Dca40301, Dca40308, Dca40312,
Dca40315, Dca40316, Dca40336, Dca40342, Dca40343, Dca40346, Dca40356, Dca40369, Dca40370, Dca40371, Dca4038, Dca40384, Dca40398, Dca4040, Dca40400, Dca40403, Dca40407, Dca40411, Dca40416, Dca40424, Dca40434, Dca40437, Dca40444, Dca40468, Dca40477,
Dca40479, Dca40480, Dca40481, Dca40494, Dca40500, Dca40515, Dca40519, Dca40526, Dca40549, Dca4055, Dca40574, Dca40582, Dca40599, Dca40630, Dca40643, Dca40658, Dca40669, Dca40670, Dca40690, Dca40702, Dca40704, Dca40708, Dca40710, Dca40728, Dca40737,
Dca4076, Dca40769, Dca40770, Dca4078, Dca40786, Dca40791, Dca40793, Dca40802, Dca4081, Dca40814, Dca40830, Dca40850, Dca40866, Dca40868, Dca40871, Dca40872, Dca40882, Dca40886, Dca40887, Dca40891, Dca40895, Dca40896, Dca4091, Dca40914, Dca40918,
Dca40923, Dca40926, Dca40935, Dca40958, Dca40961, Dca40966, Dca40989, Dca40999, Dca410, Dca41012, Dca41019, Dca41024, Dca41025, Dca41030, Dca41047, Dca41050, Dca41051, Dca41054, Dca41059, Dca41061, Dca41069, Dca41074, Dca41080, Dca41088, Dca41092,
Dca41093, Dca41099, Dca411, Dca41100, Dca41109, Dca41122, Dca41125, Dca41133, Dca41138, Dca4114, Dca41152, Dca41155, Dca41158, Dca41166, Dca41167, Dca41170, Dca41182, Dca41187, Dca41189, Dca41192, Dca412, Dca41202, Dca4121, Dca41210, Dca41213,
Dca41226, Dca41231, Dca41233, Dca41244, Dca41257, Dca41276, Dca41279, Dca41283, Dca41292, Dca41319, Dca4132, Dca41320, Dca41335, Dca41350, Dca4136, Dca41365, Dca41372, Dca41375, Dca41380, Dca41385, Dca41395, Dca41396, Dca41398, Dca4140, Dca41403,
Dca41411, Dca41415, Dca41425, Dca41450, Dca41453, Dca41473, Dca41490, Dca415, Dca41500, Dca41505, Dca41506, Dca41538, Dca41541, Dca4157, Dca41572, Dca4159, Dca416, Dca41600, Dca41604, Dca41606, Dca41617, Dca41619, Dca4162, Dca41623, Dca41631,
Dca41643, Dca41645, Dca41646, Dca41658, Dca41665, Dca41669, Dca41682, Dca41683, Dca41688, Dca41704, Dca4171, Dca41711, Dca41726, Dca41729, Dca4173, Dca41740, Dca41742, Dca41750, Dca41751, Dca41757, Dca41772, Dca41778, Dca41781, Dca41799, Dca41803,
Dca41810, Dca41817, Dca41824, Dca41830, Dca4184, Dca41850, Dca41855, Dca41856, Dca41879, Dca41880, Dca41893, Dca4190, Dca41903, Dca41904, Dca41907, Dca41908, Dca41911, Dca41933, Dca41936, Dca41957, Dca41961, Dca41967, Dca41972, Dca41974, Dca41976,
Dca41983, Dca41987, Dca41998, Dca42002, Dca4201, Dca42014, Dca42016, Dca42017, Dca42019, Dca42021, Dca42022, Dca42027, Dca42030, Dca42033, Dca42039, Dca42043, Dca42045, Dca42058, Dca42063, Dca42077, Dca42090, Dca42095, Dca4211, Dca42115, Dca42116,
Dca42123, Dca42134, Dca42135, Dca42137, Dca4214, Dca42144, Dca42151, Dca42152, Dca4216, Dca42160, Dca42162, Dca42168, Dca42172, Dca42188, Dca42192, Dca42194, Dca422, Dca42216, Dca42219, Dca42223, Dca42271, Dca42273, Dca4228, Dca42289, Dca42301,
Dca42305, Dca42306, Dca42314, Dca4232, Dca42320, Dca42321, Dca42324, Dca4233, Dca42361, Dca42366, Dca42384, Dca4240, Dca42405, Dca42420, Dca42422, Dca42425, Dca42427, Dca42431, Dca42435, Dca42440, Dca42443, Dca42463, Dca42465, Dca42467, Dca42476,
Dca42486, Dca42512, Dca42533, Dca42534, Dca4254, Dca42556, Dca42577, Dca4258, Dca42582, Dca42606, Dca42608, Dca42610, Dca42613, Dca42614, Dca42616, Dca42619, Dca42621, Dca42632, Dca42637, Dca42642, Dca42644, Dca42652, Dca42656, Dca42668, Dca42672,
Dca42676, Dca42683, Dca42690, Dca42693, Dca42695, Dca427, Dca42704, Dca42709, Dca42712, Dca42728, Dca4274, Dca42742, Dca42751, Dca42756, Dca42757, Dca42763, Dca42764, Dca42765, Dca42768, Dca42769, Dca42777, Dca42778, Dca4279, Dca42800, Dca42814,
Dca42830, Dca42837, Dca42852, Dca42867, Dca42869, Dca42879, Dca42881, Dca42882, Dca42885, Dca42894, Dca42912, Dca42913, Dca42918, Dca42942, Dca42945, Dca42954, Dca4296, Dca42961, Dca42965, Dca42967, Dca42972, Dca42989, Dca42994, Dca43016, Dca43018,
Dca4302, Dca43021, Dca43022, Dca43033, Dca43034, Dca43041, Dca43063, Dca43065, Dca43067, Dca43072, Dca43086, Dca43087, Dca43095, Dca43097, Dca43104, Dca43107, Dca43134, Dca43143, Dca43144, Dca4315, Dca43154, Dca43158, Dca4316, Dca43161, Dca43174,
Dca43191, Dca43194, Dca4320, Dca43204, Dca43209, Dca4321, Dca43215, Dca43228, Dca43229, Dca43252, Dca43258, Dca43266, Dca43272, Dca43286, Dca43289, Dca43295, Dca43299, Dca43303, Dca43311, Dca43313, Dca4332, Dca43330, Dca43337, Dca4334, Dca43352,
Dca43354, Dca43355, Dca43359, Dca43380, Dca434, Dca43408, Dca43409, Dca43410, Dca43413, Dca43420, Dca43428, Dca43432, Dca43437, Dca43439, Dca43441, Dca43489, Dca43493, Dca43495, Dca43496, Dca43497, Dca43511, Dca43519, Dca43520, Dca43530, Dca43546,
Dca43570, Dca43574, Dca43577, Dca43582, Dca43589, Dca43593, Dca43599, Dca436, Dca4360, Dca43615, Dca43626, Dca43630, Dca43639, Dca43642, Dca43648, Dca43658, Dca43673, Dca43687, Dca43690, Dca4371, Dca4372, Dca43734, Dca43742, Dca43743, Dca43753,
Dca43756, Dca43760, Dca43762, Dca43767, Dca4377, Dca43771, Dca43772, Dca43792, Dca43796, Dca43797, Dca43804, Dca43806, Dca43811, Dca43812, Dca43829, Dca43832, Dca43838, Dca43839, Dca43845, Dca43866, Dca43867, Dca43879, Dca43880, Dca43882, Dca43887,
Dca43906, Dca43919, Dca4393, Dca43935, Dca43950, Dca43968, Dca43986, Dca43988, Dca43994, Dca44002, Dca44032, Dca44033, Dca4404, Dca44040, Dca44041, Dca4405, Dca44050, Dca44065, Dca44071, Dca44080, Dca44122, Dca4413, Dca44136, Dca44145, Dca44161,
Dca44163, Dca44164, Dca44167, Dca44173, Dca44176, Dca44183, Dca44189, Dca44195, Dca44214, Dca44215, Dca44232, Dca44241, Dca44246, Dca44256, Dca44258, Dca44259, Dca44265, Dca44269, Dca4427, Dca44272, Dca44277, Dca4428, Dca4429, Dca44292, Dca44297,
Dca443, Dca44303, Dca44310, Dca4432, Dca44340, Dca44343, Dca44344, Dca44345, Dca44354, Dca44355, Dca44356, Dca44360, Dca44375, Dca44377, Dca44379, Dca4438, Dca44386, Dca44404, Dca44410, Dca44416, Dca44417, Dca4442, Dca44428, Dca44429, Dca44433,
Dca44439, Dca4444, Dca44440, Dca44456, Dca44457, Dca4447, Dca44476, Dca44478, Dca44486, Dca44490, Dca44491, Dca44505, Dca4452, Dca44521, Dca44533, Dca44535, Dca4454, Dca44554, Dca44563, Dca44580, Dca44587, Dca44590, Dca44601, Dca4461, Dca44610,
Dca4462, Dca44620, Dca44621, Dca44628, Dca44632, Dca44633, Dca44637, Dca44639, Dca44646, Dca44647, Dca44660, Dca44661, Dca44667, Dca4467, Dca44679, Dca44686, Dca447, Dca44701, Dca4471, Dca44715, Dca44731, Dca44734, Dca44736, Dca44740, Dca44741,
Dca44743, Dca44745, Dca44754, Dca44755, Dca4476, Dca44765, Dca44775, Dca44779, Dca44791, Dca44797, Dca44805, Dca44811, Dca44816, Dca44836, Dca44841, Dca44846, Dca44849, Dca44852, Dca44854, Dca44860, Dca44861, Dca44863, Dca44868, Dca44871, Dca44874,
Dca44886, Dca4489, Dca44902, Dca44906, Dca44908, Dca44911, Dca44913, Dca44936, Dca44951, Dca44959, Dca44966, Dca44970, Dca44996, Dca45006, Dca45012, Dca45015, Dca45033, Dca4504, Dca45040, Dca45048, Dca45049, Dca45072, Dca45073, Dca45081, Dca45083,
Dca45094, Dca45097, Dca45108, Dca45123, Dca45126, Dca45136, Dca45143, Dca45145, Dca45157, Dca4518, Dca45180, Dca45183, Dca45187, Dca45196, Dca45201, Dca45205, Dca4521, Dca45226, Dca45243, Dca45249, Dca45251, Dca45255, Dca45257, Dca45258, Dca4526,
Dca45263, Dca45281, Dca45285, Dca45301, Dca45303, Dca45321, Dca45351, Dca45352, Dca45359, Dca45366, Dca45371, Dca45379, Dca45402, Dca45425, Dca45453, Dca4546, Dca45472, Dca45473, Dca45484, Dca45488, Dca45504, Dca45509, Dca45518, Dca45519, Dca45538,
Dca45541, Dca45545, Dca45548, Dca45571, Dca45574, Dca45575, Dca45576, Dca45578, Dca45579, Dca4558, Dca45587, Dca45599, Dca456, Dca45604, Dca45607, Dca45612, Dca45630, Dca45632, Dca45657, Dca45669, Dca45676, Dca4569, Dca45728, Dca45733, Dca45745,
Dca4575, Dca45754, Dca45758, Dca45759, Dca45762, Dca45764, Dca45767, Dca45769, Dca45773, Dca45775, Dca45777, Dca45792, Dca45796, Dca45799, Dca45803, Dca45806, Dca45813, Dca45814, Dca45822, Dca4584, Dca45840, Dca45858, Dca4587, Dca45890, Dca45892,
Dca45894, Dca45915, Dca45920, Dca45921, Dca45932, Dca45933, Dca45935, Dca45941, Dca45942, Dca45948, Dca4595, Dca45958, Dca45964, Dca45970, Dca45974, Dca45979, Dca45987, Dca46003, Dca46017, Dca46040, Dca46043, Dca46054, Dca46064, Dca46075, Dca46078,
Dca46079, Dca46084, Dca461, Dca46101, Dca4612, Dca46125, Dca46126, Dca46130, Dca46155, Dca46160, Dca46167, Dca46169, Dca46178, Dca4618, Dca46180, Dca46181, Dca46201, Dca46207, Dca46210, Dca46212, Dca46216, Dca46221, Dca46223, Dca4623, Dca46231,
Dca46240, Dca46246, Dca46247, Dca46249, Dca46251, Dca46254, Dca46255, Dca46263, Dca46274, Dca46275, Dca46278, Dca46283, Dca46289, Dca46304, Dca46308, Dca46315, Dca46322, Dca46325, Dca46331, Dca46332, Dca46362, Dca46368, Dca46369, Dca46378, Dca4638,
Dca46389, Dca46409, Dca46411, Dca46422, Dca46423, Dca46426, Dca46436, Dca46440, Dca46444, Dca46445, Dca46451, Dca46455, Dca46465, Dca46484, Dca4649, Dca46496, Dca46514, Dca46524, Dca46528, Dca46529, Dca46538, Dca46539, Dca4654, Dca46548, Dca46551,
Dca46573, Dca46574, Dca46582, Dca46585, Dca4659, Dca46592, Dca46611, Dca46612, Dca46614, Dca46625, Dca46629, Dca4663, Dca46642, Dca46659, Dca46669, Dca46673, Dca46676, Dca46678, Dca46681, Dca46682, Dca46686, Dca46690, Dca46693, Dca46701, Dca46704,
Dca46709, Dca46722, Dca46727, Dca46730, Dca46732, Dca46739, Dca46752, Dca46753, Dca46755, Dca46771, Dca46779, Dca46789, Dca46800, Dca46801, Dca46813, Dca46816, Dca46838, Dca4684, Dca46856, Dca46858, Dca46860, Dca46861, Dca46864, Dca46865, Dca46868,
Dca46874, Dca4688, Dca46892, Dca46896, Dca46902, Dca4691, Dca46922, Dca46923, Dca46933, Dca46941, Dca46952, Dca46954, Dca46957, Dca46969, Dca46977, Dca46981, Dca46982, Dca46988, Dca46989, Dca46992, Dca46994, Dca46997, Dca47000, Dca47001, Dca47002,
Dca47006, Dca47013, Dca47018, Dca47021, Dca47025, Dca47040, Dca47044, Dca47057, Dca47068, Dca47084, Dca47085, Dca47089, Dca4709, Dca47090, Dca47097, Dca4712, Dca47121, Dca47122, Dca47146, Dca47150, Dca47165, Dca47168, Dca47191, Dca47200, Dca47202,
Dca47207, Dca47217, Dca47231, Dca47233, Dca47242, Dca47245, Dca47246, Dca47247, Dca47258, Dca4726, Dca47263, Dca47266, Dca47273, Dca47279, Dca47280, Dca47309, Dca4731, Dca47313, Dca47334, Dca47344, Dca47345, Dca4735, Dca47352, Dca47354, Dca47357

Regulon: Dca61162 targets
